A KEGG organism pathway
Organism: Marinobacter nauticus ATCC 49840 (Prokaryotes > Bacteria > other Gammaproteobacteria > Marinobacter)
Projected from a reference pathway through KEGG orthologs, so not all of it need apply to this organism.

Reaction sequence 1:
1) L-Glutamate => L-Glutamyl-tRNA(Glu). tRNA(Glu) + L-Glutamate + ATP <=> L-Glutamyl-tRNA(Glu) + Diphosphate + AMP (R05578, EC 6.1.1.17). Catalysed by glutamyl-tRNA synthetase: gltX (MARHY1411).
2) L-Glutamyl-tRNA(Glu) => (S)-4-Amino-5-oxopentanoate. L-Glutamyl-tRNA(Glu) + NADPH + H+ <=> (S)-4-Amino-5-oxopentanoate + tRNA(Glu) + NADP+ (R04109, EC 1.2.1.70). Catalysed by glutamyl-tRNA reductase: hemA (MARHY0881).
3) (S)-4-Amino-5-oxopentanoate => 5-Aminolevulinate. 5-Aminolevulinate <=> (S)-4-Amino-5-oxopentanoate (R02272, EC 5.4.3.8). Catalysed by glutamate-1-semialdehyde 2,1-aminomutase: hemL (MARHY0541).
4) 5-Aminolevulinate => Porphobilinogen. 2 5-Aminolevulinate <=> Porphobilinogen + 2 H2O (R00036, EC 4.2.1.24). Catalysed by porphobilinogen synthase: hemB (MARHY3480).
5) Porphobilinogen => Hydroxymethylbilane. 4 Porphobilinogen + H2O <=> Hydroxymethylbilane + 4 Ammonia (R00084, EC 2.5.1.61). Catalysed by hydroxymethylbilane synthase: hemC (MARHY0397).
6) Hydroxymethylbilane => Uroporphyrinogen III. Hydroxymethylbilane <=> Uroporphyrinogen III + H2O (R03165, EC 4.2.1.75). Catalysed by uroporphyrinogen-III synthase: hemD (MARHY0396).
7) Uroporphyrinogen III => Coproporphyrinogen III. Uroporphyrinogen III <=> Coproporphyrinogen III + 4 CO2 (R03197, EC 4.1.1.37). Catalysed by uroporphyrinogen decarboxylase: hemE (MARHY0707).
8) Coproporphyrinogen III => Protoporphyrinogen IX. Coproporphyrinogen III + Oxygen <=> Protoporphyrinogen IX + 2 CO2 + 2 H2O (R03220, EC 1.3.3.3). Catalysed by coproporphyrinogen III oxidase: hemF (MARHY0033). Alternatively: Coproporphyrinogen III + 2 S-Adenosyl-L-methionine <=> Protoporphyrinogen IX + 2 CO2 + 2 L-Methionine + 2 5'-Deoxyadenosine (R06895, EC 1.3.98.3). Catalysed by oxygen-independent coproporphyrinogen III oxidase: hemN (MARHY3039).
9) Protoporphyrinogen IX => Protoporphyrin. Protoporphyrinogen IX + 3 Acceptor <=> Protoporphyrin + 3 Reduced acceptor (R12605, EC 1.3.99.-). Catalysed by protoporphyrinogen IX oxidase: conserved hypothetical protein (MARHY0544).
10) Protoporphyrin => Heme. Protoporphyrin + Fe2+ <=> Heme + 2 H+ (R00310, EC 4.98.1.1). Catalysed by protoporphyrin/coproporphyrin ferrochelatase: hemH (MARHY1775).

Reaction sequence 2:
1) Cob(II)yrinate a,c diamide => Adenosyl cobyrinate a,c diamide. 2 ATP + 2 Cob(II)yrinate a,c diamide + [Reduced NADPH---hemoprotein reductase] <=> 2 Triphosphate + 2 Adenosyl cobyrinate a,c diamide + [Oxidized NADPH---hemoprotein reductase] (R12184, EC 2.5.1.17). Catalysed by cob(I)alamin adenosyltransferase: MARHY2329; cob(I)alamin adenosyltransferase: btuR (MARHY0221).
2) Adenosyl cobyrinate a,c diamide => Adenosyl cobyrinate hexaamide. Adenosyl cobyrinate a,c diamide + 4 L-Glutamine + 4 ATP + 4 H2O <=> Adenosyl cobyrinate hexaamide + 4 L-Glutamate + 4 Orthophosphate + 4 ADP (R05225, EC 6.3.5.10). Catalysed by adenosylcobyric acid synthase: cobQ (MARHY0222).
3) Adenosyl cobyrinate hexaamide => Adenosyl cobinamide. ATP + Adenosyl cobyrinate hexaamide + (R)-1-Aminopropan-2-ol <=> ADP + Orthophosphate + Adenosyl cobinamide (R07302, EC 6.3.1.10). Catalysed by cobalamin biosynthesis protein CobC: cobC (MARHY0214); adenosylcobinamide-phosphate synthase: cobD (MARHY0213).
4) Adenosyl cobinamide => Adenosyl cobinamide phosphate. Adenosyl cobinamide + ATP <=> Adenosyl cobinamide phosphate + ADP (R05221, EC 2.7.1.156). Catalysed by adenosylcobinamide kinase / adenosylcobinamide-phosphate guanylyltransferase: cobU (MARHY0210). Alternatively: Adenosyl cobinamide + GTP <=> Adenosyl cobinamide phosphate + GDP (R06558, EC 2.7.1.156). Catalysed by adenosylcobinamide kinase / adenosylcobinamide-phosphate guanylyltransferase: cobU.
  Alternative to steps 3-4: Adenosyl cobyrinate hexaamide => Adenosyl cobinamide phosphate. Adenosyl cobyrinate hexaamide + D-1-Aminopropan-2-ol O-phosphate + ATP <=> Adenosyl cobinamide phosphate + ADP + Orthophosphate (R06529, EC 6.3.1.10). Catalysed by cobalamin biosynthesis protein CobC: cobC; adenosylcobinamide-phosphate synthase: cobD.
5) Adenosyl cobinamide phosphate => Adenosine-GDP-cobinamide. Adenosyl cobinamide phosphate + GTP <=> Adenosine-GDP-cobinamide + Diphosphate (R05222, EC 2.7.7.62). Catalysed by adenosylcobinamide kinase / adenosylcobinamide-phosphate guanylyltransferase: cobU.
6) New starting compound: Dimethylbenzimidazole => N1-(5-Phospho-alpha-D-ribosyl)-5,6-dimethylbenzimidazole. Nicotinate D-ribonucleotide + Dimethylbenzimidazole <=> Nicotinate + N1-(5-Phospho-alpha-D-ribosyl)-5,6-dimethylbenzimidazole + H+ (R04148, EC 2.4.2.21). Catalysed by nicotinate-nucleotide--dimethylbenzimidazole phosphoribosyltransferase: cobT (MARHY0212).
7) N1-(5-Phospho-alpha-D-ribosyl)-5,6-dimethylbenzimidazole => alpha-Ribazole. N1-(5-Phospho-alpha-D-ribosyl)-5,6-dimethylbenzimidazole + H2O <=> alpha-Ribazole + Orthophosphate (R04594, EC 3.1.3.73). Catalysed by alpha-ribazole phosphatase: MARHY0211.
8) Adenosine-GDP-cobinamide + alpha-Ribazole => Cobamide coenzyme. Cobamide coenzyme + GMP <=> Adenosine-GDP-cobinamide + alpha-Ribazole (R05223, EC 2.7.8.26). Catalysed by adenosylcobinamide-GDP ribazoletransferase: cobS (MARHY0227).

Reaction sequence 3:
1) L-Glutamyl-tRNA(Glu) => (S)-4-Amino-5-oxopentanoate. Reaction R04109 (hemA), as in step 2 of reaction sequence 1.
2) (S)-4-Amino-5-oxopentanoate => 5-Aminolevulinate. Reaction R02272 (hemL), as in step 3 of reaction sequence 1.
3) 5-Aminolevulinate => Porphobilinogen. Reaction R00036 (hemB), as in step 4 of reaction sequence 1.
4) Porphobilinogen => Hydroxymethylbilane. Reaction R00084 (hemC), as in step 5 of reaction sequence 1.
5) Hydroxymethylbilane => Uroporphyrinogen III. Reaction R03165 (hemD), as in step 6 of reaction sequence 1.
6) Uroporphyrinogen III => Precorrin 2. 2 S-Adenosyl-L-methionine + Uroporphyrinogen III <=> 2 S-Adenosyl-L-homocysteine + Precorrin 2 (R03194, EC 2.1.1.107). Catalysed by uroporphyrin-III C-methyltransferase / precorrin-2 dehydrogenase / sirohydrochlorin ferrochelatase: nirE (MARHY3070); uroporphyrin-III C-methyltransferase: nirE (MARHY1740); uroporphyrin-III C-methyltransferase: MARHY0395.
7) Precorrin 2 => Sirohydrochlorin. Precorrin 2 + NAD+ <=> Sirohydrochlorin + NADH + H+ (R03947, EC 1.3.1.76). Catalysed by uroporphyrin-III C-methyltransferase / precorrin-2 dehydrogenase / sirohydrochlorin ferrochelatase: nirE.
8) Sirohydrochlorin => Siroheme. Siroheme + 2 H+ <=> Fe2+ + Sirohydrochlorin (R02864, EC 4.99.1.4). Catalysed by uroporphyrin-III C-methyltransferase / precorrin-2 dehydrogenase / sirohydrochlorin ferrochelatase: nirE.

Further reactions:
  Sirohydrochlorin => Cobalt-sirohydrochlorin. Sirohydrochlorin + Cobalt ion <=> Cobalt-sirohydrochlorin + 2 H+ (R05807, EC 4.99.1.3). Catalysed by sirohydrochlorin cobaltochelatase: MARHY2144.
  Cobyrinate => Cob(II)yrinate a,c diamide. Cobyrinate + 2 L-Glutamine + 2 ATP + 2 H2O <=> Cob(II)yrinate a,c diamide + 2 L-Glutamate + 2 ADP + 2 Orthophosphate (R05815, EC 6.3.5.11). Catalysed by cobyrinic acid a,c-diamide synthase: cobB (MARHY0220).
  Hydrogenobyrinate => Hydrogenobyrinate a,c diamide. Hydrogenobyrinate + 2 L-Glutamine + 2 ATP + 2 H2O <=> Hydrogenobyrinate a,c diamide + 2 Orthophosphate + 2 L-Glutamate + 2 ADP (R05224, EC 6.3.5.9). Catalysed by cobyrinic acid a,c-diamide synthase: cobB.
  Coproporphyrin III => Fe-coproporphyrin III. Fe-coproporphyrin III + 2 H+ <=> Coproporphyrin III + Fe2+ (R11329, EC 4.99.1.9). Catalysed by protoporphyrin/coproporphyrin ferrochelatase: hemH.
  Siroheme => 12,18-Didecarboxysiroheme. Siroheme <=> 12,18-Didecarboxysiroheme + 2 CO2 (R12000, EC 4.1.1.111). Catalysed by siroheme decarboxylase: nirG (MARHY3067), nirD (MARHY3065), nirL (MARHY3066), nirH (MARHY3068).
  Cob(I)yrinate a,c diamide => Adenosyl cobyrinate a,c diamide. Cob(I)yrinate a,c diamide + ATP <=> Adenosyl cobyrinate a,c diamide + Triphosphate (R05220, EC 2.5.1.17). Catalysed by cob(I)alamin adenosyltransferase: MARHY2329; cob(I)alamin adenosyltransferase: btuR.
  Uroporphyrinogen I => Coproporphyrinogen I. Uroporphyrinogen I <=> Coproporphyrinogen I + 4 CO2 (R04972, EC 4.1.1.37). Catalysed by uroporphyrinogen decarboxylase: hemE.
  Fe2+ => Fe3+. Oxygen + 4 Fe2+ + 4 H+ <=> 4 Fe3+ + 2 H2O (R00078, EC 1.16.3.1). Catalysed by bacterioferritin: bfr (MARHY0365).
  Heme => Heme O. Heme + H2O + trans,trans-Farnesyl diphosphate <=> Heme O + Diphosphate (R07411, EC 2.5.1.141). Catalysed by heme o synthase: cyoE (MARHY0056).
  Heme O => Heme A. Heme O + H2O + 2 Acceptor <=> Heme A + 2 Reduced acceptor (R07412, EC 1.17.99.9). Catalysed by heme a synthase: MARHY0055.
  Dihydro-heme d1 => Heme d1. Dihydro-heme d1 + Acceptor <=> Heme d1 + Reduced acceptor (R12698). Catalysed by dihydro-heme d1 dehydrogenase: nirN (MARHY3071).
  Cob(I)alamin => Cobamide coenzyme. ATP + Cob(I)alamin <=> Triphosphate + Cobamide coenzyme (R01492, EC 2.5.1.17). Catalysed by cob(I)alamin adenosyltransferase: MARHY2329; cob(I)alamin adenosyltransferase: btuR.
  Cobinamide => Adenosyl cobinamide. ATP + Cobinamide <=> Triphosphate + Adenosyl cobinamide (R07268, EC 2.5.1.17). Catalysed by cob(I)alamin adenosyltransferase: MARHY2329; cob(I)alamin adenosyltransferase: btuR.

This pathway is Porphyrin metabolism - Marinobacter nauticus ATCC 49840.
KEGG pathway mhc00860
Class: Metabolism > Metabolism of cofactors and vitamins

Modules complete in this genome:
  Heme biosynthesis, plants and bacteria, glutamate => heme (M00121)
  Cobalamin biosynthesis, cobyrinate a,c-diamide => cobalamin (M00122)
  Siroheme biosynthesis, glutamyl-tRNA => siroheme (M00846)
